Organism: Homo sapiens

Components:
1. USP2 (Ubiquitin carboxyl-terminal hydrolase 2, UniProt O75604)
2. NPSR1 (Neuropeptide S receptor, UniProt Q6W5P4)
3. OTUB2 (Ubiquitin thioesterase OTUB2, UniProt Q96DC9)

hu.MAP: huMAP3_00894.1
Evidence: machine learning method evidence used in automatic assertion (ECO:0008004)

Complex: Predicted complex NPSR1-OTUB2-USP2
Complex Portal accession: CPX-10966